Ureide biosynthesis

Organism: Pinus taeda
Source: Plant Reactome R-PTA-1119407; GO: ureide biosynthetic process (GO:0010137)

Inferred computationally, by protein orthology, from the curated rice pathway; names of forms and residue numbers follow that pathway's proteins.

Part of: Nucleotide metabolism

Steps (the source gives no order):

1. IMP dehydrogenase
Equation: H2O + NAD+ [mitochondrial matrix] + IMP [mitochondrial matrix] → NADH [mitochondrial matrix] + XMP [mitochondrial matrix]
Enzyme or catalyst: Homologues of CBS domain containing protein [mitochondrion], IMP dehydrogenase activity (EC 1.1.1.205)
Where:
  XMP = 5'-xanthylate(2-)
  Homologues of CBS domain containing protein = any of PITA_000032579-RA, PITA_000087355-RA

2. IMP dehydrogenase
Equation: H2O + NAD+ [peroxisomal matrix] + IMP [peroxisomal matrix] → NADH [peroxisomal matrix] + XMP [peroxisomal matrix]
Enzyme or catalyst: PITA_000013339-RA [peroxisomal matrix], IMP dehydrogenase activity (EC 1.1.1.205)

3. Hydroxyisourate hydrolase
Equation: H2O + 5-hydroxyisouric acid [peroxisomal matrix] → 5-hydroxy-2-oxo-4-ureido-2,5-dihydro-1H imidazole-5-carboxylate [peroxisomal matrix]
Enzyme or catalyst: PITA_000029730-RA [peroxisomal matrix], hydroxyisourate hydrolase activity (EC 3.5.2.17)

Genes (4): PITA_000013339-RA, PITA_000029730-RA, PITA_000032579-RA, PITA_000087355-RA